XMP biosynthesis via de novo pathway in Rhizobium album

Class: Purine metabolism. Proteins placed by automatic annotation (unreviewed entries).

Sub-pathway: XMP from IMP
Step 1 of 1: IMP dehydrogenase (EC 1.1.1.205). Genes: guaB (DEM27_01660, A0A2U2DX98)
  IMP + NAD(+) + H2O = XMP + NADH + H(+) [RHEA:11708]
